ecModel_batch_improved (Yeast-Species-GEMs, ec_Dekkera_bruxellensis_GEM): Citrate cycle (TCA cycle)
Organism: Brettanomyces bruxellensis
55 reactions and 25 genes.

- ATP + bicarbonate + pyruvate → ADP + H+ + oxaloacetate + phosphate in the cytoplasm. pyruvate carboxylase (EC 6.4.1.1), encoded by Dekkera_bruxellensis@Seq_635.
- ATP + oxaloacetate → ADP + CO2 + phosphoenolpyruvate in the cytoplasm. phosphoenolpyruvate carboxykinase (EC 4.1.1.49), encoded by A0A3F2Y9C1_DEKBR.
- isocitrate + NADP(+) → pmet_r_0661 in the peroxisome. isocitrate dehydrogenase (NADP+), peroxisomal (arm), encoded by A0A3F2Y9Z0_DEKBR or A0A3F2Y1S0_DEKBR.
- 1.0893e-06 prot_A0A3F2Y9Z0 [cytoplasm] + pmet_r_0661 [peroxisome] → 2-oxoglutarate [peroxisome] + CO2 [peroxisome] + NADPH [peroxisome]. isocitrate dehydrogenase (NADP+), peroxisomal (No1), encoded by A0A3F2Y9Z0_DEKBR.
- 1.0893e-06 prot_A0A3F2Y1S0 [cytoplasm] + pmet_r_0661 [peroxisome] → 2-oxoglutarate [peroxisome] + CO2 [peroxisome] + NADPH [peroxisome]. isocitrate dehydrogenase (NADP+), peroxisomal (No2), encoded by A0A3F2Y1S0_DEKBR.
- CoA [mitochondrion] + NAD [mitochondrion] + pyruvate [mitochondrion] + 5.7156e-07 prot_A0A3F2Y993 [cytoplasm] + 5.7156e-07 prot_A0A3F2XY33 [cytoplasm] + 5.7156e-07 prot_A0A3F2Y1T9 [cytoplasm] + 5.7156e-07 prot_A0A3F2Y5M0 [cytoplasm] + 5.7156e-07 prot_A0A3F2YAC7 [cytoplasm] → acetyl-CoA [mitochondrion] + CO2 [mitochondrion] + NADH [mitochondrion]. pyruvate dehydrogenase (No1), encoded by A0A3F2Y5M0_DEKBR and A0A3F2YAC7_DEKBR and A0A3F2Y993_DEKBR and A0A3F2XY33_DEKBR and A0A3F2Y1T9_DEKBR.
- acetyl-CoA + H2O + oxaloacetate → citrate + CoA + H+ in the mitochondrion. citrate synthase (EC 2.3.3.1), encoded by A0A3F2Y8C1_DEKBR.
- citrate → pmet_r_0302 in the mitochondrion. citrate to cis-aconitate(3-) (arm), encoded by A0A3F2Y5B3_DEKBR or A0A3F2XZP1_DEKBR.
- 5.2411e-05 prot_A0A3F2Y5B3 [cytoplasm] + pmet_r_0302 [mitochondrion] → cis-aconitate [mitochondrion] + H2O [mitochondrion]. citrate to cis-aconitate(3-) (No1), encoded by A0A3F2Y5B3_DEKBR.
- cis-aconitate + H2O → pmet_r_0280 in the mitochondrion. cis-aconitate(3-) to isocitrate (arm), encoded by A0A3F2Y5B3_DEKBR or A0A3F2XZP1_DEKBR.
- pmet_r_0280 [mitochondrion] + 5.3419e-05 prot_A0A3F2Y5B3 [cytoplasm] → isocitrate [mitochondrion]. cis-aconitate(3-) to isocitrate (No1), encoded by A0A3F2Y5B3_DEKBR.
- isocitrate + NAD → 2-oxoglutarate + CO2 + NADH in the mitochondrion. isocitrate dehydrogenase (NAD+) (EC 1.1.1.41), encoded by A0A3F2Y601_DEKBR and A0A3F2XX50_DEKBR.
- 2-oxoglutarate [mitochondrion] + H+ [mitochondrion] + lipoamide [mitochondrion] + 4.2801e-07 prot_A0A3F2XZK2 [cytoplasm] + 4.2801e-07 prot_A0A3F2Y5R0 [cytoplasm] + 4.2801e-07 prot_A0A3F2Y993 [cytoplasm] → CO2 [mitochondrion] + S(8)-succinyldihydrolipoamide [mitochondrion]. oxoglutarate dehydrogenase (lipoamide) (No1), encoded by A0A3F2XZK2_DEKBR and A0A3F2Y993_DEKBR and A0A3F2Y5R0_DEKBR.
- CoA [mitochondrion] + S(8)-succinyldihydrolipoamide [mitochondrion] + 3.0899e-07 prot_A0A3F2XZK2 [cytoplasm] + 3.0899e-07 prot_A0A3F2Y5R0 [cytoplasm] + 3.0899e-07 prot_A0A3F2Y993 [cytoplasm] → dihydrolipoamide [mitochondrion] + succinyl-CoA [mitochondrion]. oxoglutarate dehydrogenase (dihydrolipoamide S-succinyltransferase) (No1), encoded by A0A3F2XZK2_DEKBR and A0A3F2Y993_DEKBR and A0A3F2Y5R0_DEKBR.
- dihydrolipoamide [mitochondrion] + NAD [mitochondrion] + 3.0899e-07 prot_A0A3F2XZK2 [cytoplasm] + 3.0899e-07 prot_A0A3F2Y5R0 [cytoplasm] + 3.0899e-07 prot_A0A3F2Y993 [cytoplasm] → H+ [mitochondrion] + lipoamide [mitochondrion] + NADH [mitochondrion]. glycine-cleavage complex (lipoamide) (No1), encoded by A0A3F2XZK2_DEKBR and A0A3F2Y993_DEKBR and A0A3F2Y5R0_DEKBR.
- ADP [mitochondrion] + phosphate [mitochondrion] + succinyl-CoA [mitochondrion] + 1.382e-06 prot_A0A3F2Y5A0 [cytoplasm] + 1.382e-06 prot_A0A3F2Y948 [cytoplasm] → ATP [mitochondrion] + CoA [mitochondrion] + succinate [mitochondrion]. succinate-CoA ligase (ADP-forming) (No1), encoded by A0A3F2Y948_DEKBR and A0A3F2Y5A0_DEKBR.
- succinate [mitochondrion] + ubiquinone-6 [mitochondrion] + 1.0684e-06 prot_A0A3F2XZ24 [cytoplasm] + 1.0684e-06 prot_A0A3F2XZ79 [cytoplasm] + 1.0684e-06 prot_A0A3F2Y880 [cytoplasm] + 1.0684e-06 prot_A0A3F2Y9L1 [cytoplasm] → fumarate [mitochondrion] + ubiquinol-6 [mitochondrion]. succinate dehydrogenase (ubiquinone-6) (No1), encoded by A0A3F2Y9L1_DEKBR and A0A3F2XZ79_DEKBR and A0A3F2Y880_DEKBR and A0A3F2XZ24_DEKBR.
- fumarate + H2O → (S)-malate in the mitochondrion. fumarase (EC 4.2.1.2), encoded by A0A3F2XWP0_DEKBR.
- (S)-malate → fumarate + H2O in the mitochondrion. fumarase (reversible) (EC 4.2.1.2), encoded by A0A3F2XWP0_DEKBR.
- fumarate [mitochondrion] + ubiquinol-6 [mitochondrion] + 3.4897e-06 prot_A0A3F2XZ24 [cytoplasm] + 3.4897e-06 prot_A0A3F2XZ79 [cytoplasm] + 3.4897e-06 prot_A0A3F2Y880 [cytoplasm] + 3.4897e-06 prot_A0A3F2Y9L1 [cytoplasm] → succinate [mitochondrion] + ubiquinone-6 [mitochondrion]. succinate dehydrogenase (ubiquinone-6) (reversible) (No1), encoded by A0A3F2Y9L1_DEKBR and A0A3F2XZ79_DEKBR and A0A3F2Y880_DEKBR and A0A3F2XZ24_DEKBR.
- (S)-malate [mitochondrion] + NAD [mitochondrion] + 2.4345e-07 prot_A0A3F2Y972 [cytoplasm] → H+ [mitochondrion] + NADH [mitochondrion] + oxaloacetate [mitochondrion]. malate dehydrogenase (No1), encoded by A0A3F2Y972_DEKBR.
- H+ [mitochondrion] + NADH [mitochondrion] + oxaloacetate [mitochondrion] + 2.2844e-09 prot_A0A3F2Y972 [cytoplasm] → (S)-malate [mitochondrion] + NAD [mitochondrion]. malate dehydrogenase (reversible) (No1), encoded by A0A3F2Y972_DEKBR.
- isocitrate + NADP(+) → pmet_r_2131 in the mitochondrion. isocitrate dehydrogenase (arm), encoded by A0A3F2Y9Z0_DEKBR or A0A3F2Y1S0_DEKBR.
- 1.0893e-06 prot_A0A3F2Y9Z0 [cytoplasm] + pmet_r_2131 [mitochondrion] → 2-oxoglutarate [mitochondrion] + CO2 [mitochondrion] + NADPH [mitochondrion]. isocitrate dehydrogenase (No1), encoded by A0A3F2Y9Z0_DEKBR.
- 1.0893e-06 prot_A0A3F2Y1S0 [cytoplasm] + pmet_r_2131 [mitochondrion] → 2-oxoglutarate [mitochondrion] + CO2 [mitochondrion] + NADPH [mitochondrion]. isocitrate dehydrogenase (No2), encoded by A0A3F2Y1S0_DEKBR.
- isocitrate → pmet_r_0280_REV in the mitochondrion. cis-aconitate(3-) to isocitrate (reversible) (arm), encoded by A0A3F2Y5B3_DEKBR or A0A3F2XZP1_DEKBR.
- 0.00025253 prot_A0A3F2Y5B3 [cytoplasm] + pmet_r_0280_REV [mitochondrion] → cis-aconitate [mitochondrion] + H2O [mitochondrion]. cis-aconitate(3-) to isocitrate (reversible) (No1), encoded by A0A3F2Y5B3_DEKBR.
- cis-aconitate + H2O → pmet_r_0302_REV in the mitochondrion. citrate to cis-aconitate(3-) (reversible) (arm), encoded by A0A3F2Y5B3_DEKBR or A0A3F2XZP1_DEKBR.
- 5.3419e-05 prot_A0A3F2Y5B3 [cytoplasm] + pmet_r_0302_REV [mitochondrion] → citrate [mitochondrion]. citrate to cis-aconitate(3-) (reversible) (No1), encoded by A0A3F2Y5B3_DEKBR.
- 5.3419e-05 prot_A0A3F2XZP1 [cytoplasm] + pmet_r_0302_REV [mitochondrion] → citrate [mitochondrion]. citrate to cis-aconitate(3-) (reversible) (No2), encoded by A0A3F2XZP1_DEKBR.
- 0.00025253 prot_A0A3F2XZP1 [cytoplasm] + pmet_r_0280_REV [mitochondrion] → cis-aconitate [mitochondrion] + H2O [mitochondrion]. cis-aconitate(3-) to isocitrate (reversible) (No2), encoded by A0A3F2XZP1_DEKBR.
- pmet_r_0280 [mitochondrion] + 5.3419e-05 prot_A0A3F2XZP1 [cytoplasm] → isocitrate [mitochondrion]. cis-aconitate(3-) to isocitrate (No2), encoded by A0A3F2XZP1_DEKBR.
- 5.2411e-05 prot_A0A3F2XZP1 [cytoplasm] + pmet_r_0302 [mitochondrion] → cis-aconitate [mitochondrion] + H2O [mitochondrion]. citrate to cis-aconitate(3-) (No2), encoded by A0A3F2XZP1_DEKBR.
- acetyl-CoA + H2O + oxaloacetate → citrate + CoA + H+ in the peroxisome. citrate synthase, peroxisomal (EC 2.3.3.16), encoded by A0A3F2Y8C1_DEKBR.
- fumarate + H2O → (S)-malate in the cytoplasm. fumarase, cytoplasmic (EC 4.2.1.2), encoded by A0A3F2XWP0_DEKBR.
- (S)-malate → fumarate + H2O in the cytoplasm. fumarase, cytoplasmic (reversible) (EC 4.2.1.2), encoded by A0A3F2XWP0_DEKBR.
- (S)-malate + NAD → H+ + NADH + oxaloacetate in the peroxisome. malate dehydrogenase, peroxisomal (EC 1.1.1.37), encoded by A0A3F2XXK8_DEKBR.
- H+ + NADH + oxaloacetate → (S)-malate + NAD in the peroxisome. malate dehydrogenase, peroxisomal (reversible) (EC 1.1.1.37), encoded by A0A3F2XXK8_DEKBR.
- citrate → pmet_r_0303 in the cytoplasm. citrate to cis-aconitate(3-), cytoplasmic (arm), encoded by A0A3F2Y5B3_DEKBR or A0A3F2XZP1_DEKBR.
- 5.2411e-05 prot_A0A3F2Y5B3 + pmet_r_0303 → cis-aconitate + H2O in the cytoplasm. citrate to cis-aconitate(3-), cytoplasmic (No1), encoded by A0A3F2Y5B3_DEKBR.
- cis-aconitate + H2O → pmet_r_2305 in the cytoplasm. cis-aconitate(3-) to isocitrate (arm), encoded by A0A3F2Y5B3_DEKBR or A0A3F2XZP1_DEKBR.
- 5.3419e-05 prot_A0A3F2Y5B3 + pmet_r_2305 → isocitrate in the cytoplasm. cis-aconitate(3-) to isocitrate (No1), encoded by A0A3F2Y5B3_DEKBR.
- isocitrate + NADP(+) → pmet_r_0659 in the cytoplasm. isocitrate dehydrogenase (NADP) (arm), encoded by A0A3F2Y9Z0_DEKBR or A0A3F2Y1S0_DEKBR.
- pmet_r_0659 + 1.0893e-06 prot_A0A3F2Y9Z0 → 2-oxoglutarate + CO2 + NADPH in the cytoplasm. isocitrate dehydrogenase (NADP) (No1), encoded by A0A3F2Y9Z0_DEKBR.
- pmet_r_0659 + 1.0893e-06 prot_A0A3F2Y1S0 → 2-oxoglutarate + CO2 + NADPH in the cytoplasm. isocitrate dehydrogenase (NADP) (No2), encoded by A0A3F2Y1S0_DEKBR.
- isocitrate → pmet_r_2305_REV in the cytoplasm. cis-aconitate(3-) to isocitrate (reversible) (arm), encoded by A0A3F2Y5B3_DEKBR or A0A3F2XZP1_DEKBR.
- 0.00025253 prot_A0A3F2Y5B3 + pmet_r_2305_REV → cis-aconitate + H2O in the cytoplasm. cis-aconitate(3-) to isocitrate (reversible) (No1), encoded by A0A3F2Y5B3_DEKBR.
- cis-aconitate + H2O → pmet_r_0303_REV in the cytoplasm. citrate to cis-aconitate(3-), cytoplasmic (reversible) (arm), encoded by A0A3F2Y5B3_DEKBR or A0A3F2XZP1_DEKBR.
- 5.3419e-05 prot_A0A3F2Y5B3 + pmet_r_0303_REV → citrate in the cytoplasm. citrate to cis-aconitate(3-), cytoplasmic (reversible) (No1), encoded by A0A3F2Y5B3_DEKBR.
- 5.3419e-05 prot_A0A3F2XZP1 + pmet_r_0303_REV → citrate in the cytoplasm. citrate to cis-aconitate(3-), cytoplasmic (reversible) (No2), encoded by A0A3F2XZP1_DEKBR.
- 0.00025253 prot_A0A3F2XZP1 + pmet_r_2305_REV → cis-aconitate + H2O in the cytoplasm. cis-aconitate(3-) to isocitrate (reversible) (No2), encoded by A0A3F2XZP1_DEKBR.
- 5.3419e-05 prot_A0A3F2XZP1 + pmet_r_2305 → isocitrate in the cytoplasm. cis-aconitate(3-) to isocitrate (No2), encoded by A0A3F2XZP1_DEKBR.
- 5.2411e-05 prot_A0A3F2XZP1 + pmet_r_0303 → cis-aconitate + H2O in the cytoplasm. citrate to cis-aconitate(3-), cytoplasmic (No2), encoded by A0A3F2XZP1_DEKBR.
- ATP [mitochondrion] + CoA [mitochondrion] + itaconate [mitochondrion] + 4.7241e-06 prot_A0A3F2Y5A0 [cytoplasm] + 4.7241e-06 prot_A0A3F2Y948 [cytoplasm] → ADP [mitochondrion] + itaconyl-CoA [mitochondrion] + phosphate [mitochondrion]. itaconate-CoA ligase (ADP-forming) (No1), encoded by A0A3F2Y948_DEKBR and A0A3F2Y5A0_DEKBR.
- ADP [mitochondrion] + itaconyl-CoA [mitochondrion] + phosphate [mitochondrion] + 1.2626e-05 prot_A0A3F2Y5A0 [cytoplasm] + 1.2626e-05 prot_A0A3F2Y948 [cytoplasm] → ATP [mitochondrion] + CoA [mitochondrion] + itaconate [mitochondrion]. itaconate-CoA ligase (ADP-forming) (reversible) (No1), encoded by A0A3F2Y948_DEKBR and A0A3F2Y5A0_DEKBR.

Genes: A0A3F2Y8C1_DEKBR, A0A3F2XWP0_DEKBR, A0A3F2Y601_DEKBR, A0A3F2XX50_DEKBR, A0A3F2XXK8_DEKBR, A0A3F2Y9C1_DEKBR, Dekkera_bruxellensis@Seq_635, A0A3F2Y5B3_DEKBR, A0A3F2XZP1_DEKBR, A0A3F2XZK2_DEKBR, A0A3F2Y993_DEKBR, A0A3F2Y5R0_DEKBR, A0A3F2Y9Z0_DEKBR, A0A3F2Y1S0_DEKBR, A0A3F2Y948_DEKBR, A0A3F2Y5A0_DEKBR, A0A3F2Y972_DEKBR, A0A3F2Y5M0_DEKBR, A0A3F2YAC7_DEKBR, A0A3F2XY33_DEKBR, A0A3F2Y1T9_DEKBR, A0A3F2Y9L1_DEKBR, A0A3F2XZ79_DEKBR, A0A3F2Y880_DEKBR, A0A3F2XZ24_DEKBR